Pathway: Proteasome - Mustela lutreola (European mink)
KEGG pathway mlk03050
Organism: Mustela lutreola (European mink) (Eukaryotes > Animals > Mammals > Carnivora)
The steps and any description are KEGG's general ones. This genome's genes are matched to them by orthology.
Class: Genetic Information Processing > Folding, sorting and degradation

The proteasome is a protein-destroying apparatus involved in many essential cellular functions, such as regulation of cell cycle, cell differentiation, signal transduction pathways, antigen processing for appropriate immune responses, stress signaling, inflammatory responses, and apoptosis. It is capable of degrading a variety of cellular proteins in a rapid and timely fashion and most substrate proteins are modified by ubiquitin before their degradation by the proteasome. The proteasome is a large protein complex consisting of a proteolytic core called the 20S particle and ancillary factors that regulate its activity in various ways. The most common form is the 26S proteasome containing one 20S core particle and two 19S regulatory particles that enable the proteasome to degrade ubiquitinated proteins by an ATP-dependent mechanism. Another form is the immunoproteasome containing two 11S regulatory particles, PA28 alpha and PA28 beta, which are induced by interferon gamma under the conditions of intensified immune response. Other regulatory particles include PA28 gamma and PA200. Although PA28 gamma also belongs to a family of activators of the 20S proteasome, it is localized within the nucleus and forms a homoheptamer. PA28 gamma has been implicated in the regulation of cell cycle progression and apoptosis. PA200 has been identified as a large nuclear protein that stimulates proteasomal hydrolysis of peptides.

Genes:
* PSMF1 (131807920): proteasome inhibitor PI31 subunit isoform X1 [K06700]
* PSMA7 (131808524): proteasome subunit alpha type-7 [K02731; EC 3.4.25.1]
* ADRM1 (131808593): proteasomal ubiquitin receptor ADRM1 [K06691]
* PSMD4 (131808866): 26S proteasome non-ATPase regulatory subunit 4 [K03029]
* PSMA1 (131809603): proteasome subunit alpha type-1 isoform X1 [K02725; EC 3.4.25.1]
* PSMB2 (131809673): proteasome subunit beta type-2 [K02734; EC 3.4.25.1]
* PSMA5 (131809922): proteasome subunit alpha type-5 isoform X1 [K02729; EC 3.4.25.1]
* PSMB4 (131810591): proteasome subunit beta type-4 isoform X1 [K02736; EC 3.4.25.1]
* 131811027: 26S proteasome regulatory subunit T1 [K03061]
* PSMA8 (131811262): proteasome subunit alpha-type 8 [K02731; EC 3.4.25.1]
* PSMD9 (131811370): 26S proteasome non-ATPase regulatory subunit 9 [K06693]
* 131812267: 20S proteasome subunit beta 5 [K02737; EC 3.4.25.1]
* PSMC3 (131812443): 26S proteasome regulatory subunit 6A [K03065]
* 131812899: proteasome subunit alpha type-1-like [K02725; EC 3.4.25.1]
* PSMB7 (131812961): proteasome subunit beta type-7 [K02739; EC 3.4.25.1]
* POMP (131813704): proteasome maturation protein [K11599]
* 131815002: 26S proteasome regulatory subunit T2 [K03062]
* 131815164: proteasome activator complex subunit 3-like [K06698]
* PSMB3 (131815758): proteasome subunit beta type-3 isoform X1 [K02735; EC 3.4.25.1]
* PSMD11 (131816024): 26S proteasome non-ATPase regulatory subunit 11 [K03036]
* PSMD3 (131816097): 26S proteasome non-ATPase regulatory subunit 3 [K03033]
* PSME3 (131816140): proteasome activator complex subunit 3 isoform X1 [K06698]
* PSMB6 (131816177): proteasome subunit beta type-6 [K02738; EC 3.4.25.1]
* PSMD12 (131816183): 26S proteasome non-ATPase regulatory subunit 12 [K03035]
* PSMC5 (131816915): 26S proteasome regulatory subunit 8 isoform X1 [K03066]
* PSMD8 (131817762): 26S proteasome non-ATPase regulatory subunit 8 [K03031]
* PSMD7 (131818093): 26S proteasome non-ATPase regulatory subunit 7 [K03038]
* PSMC4 (131818300): 26S proteasome regulatory subunit 6B [K03063]
* PSMD13 (131818523): 26S proteasome non-ATPase regulatory subunit 13 isoform X1 [K03039]
* PSMB10 (131818652): proteasome subunit beta type-10 [K02733; EC 3.4.25.1]
* 131819827: 20S proteasome subunit alpha 2 [K02726; EC 3.4.25.1]
* 131823718: 26S proteasome regulatory subunit T5 [K03065]
* PSMD6 (131824095): 26S proteasome non-ATPase regulatory subunit 6 [K03037]
* PSMD2 (131824790): 26S proteasome non-ATPase regulatory subunit 2 [K03028]
* PSMD14 (131827172): 26S proteasome non-ATPase regulatory subunit 14 [K03030]
* PSMD1 (131827346): 26S proteasome non-ATPase regulatory subunit 1 [K03032]
* PSMA2 (131829141): proteasome subunit alpha type-2 [K02726; EC 3.4.25.1]
* PSMC2 (131829278): 26S proteasome regulatory subunit 7 [K03061]
* SEM1 (131829409): 26S proteasome complex subunit SEM1 [K10881]
* 131832701: proteasome subunit alpha type-1-like isoform X1 [K02725; EC 3.4.25.1]
* PSMB1 (131833327): proteasome subunit beta type-1 [K02732; EC 3.4.25.1]
* PSMB8 (131834273): proteasome subunit beta type-8 [K02740; EC 3.4.25.1]
* PSMB9 (131834275): proteasome subunit beta type-9 [K02741; EC 3.4.25.1]
* PSMA4 (131835471): proteasome subunit alpha type-4 [K02728; EC 3.4.25.1]
* PSME2 (131836396): proteasome activator complex subunit 2 isoform X1 [K06697]
* PSME1 (131836397): proteasome activator complex subunit 1 [K06696]
* PSMA6 (131836468): proteasome subunit alpha type-6 [K02730; EC 3.4.25.1]
* PSMC6 (131836571): 26S proteasome regulatory subunit 10B isoform X1 [K03064]
* PSMA3 (131836619): proteasome subunit alpha type-3 [K02727; EC 3.4.25.1]
* PSMC1 (131836774): 26S proteasome regulatory subunit 4 [K03062]
* PSMB5 (131837205): proteasome subunit beta type-5 [K02737; EC 3.4.25.1]
* PSMB11 (131837206): proteasome subunit beta type-11 [K11598; EC 3.4.25.1]
* IFNG (131839127): interferon gamma [K04687]
* 131840119: 20S proteasome subunit beta 6 [K02732; EC 3.4.25.1]
* PSME4 (131840124): proteasome activator complex subunit 4 isoform X1 [K06699]

Related pathways:
* Ubiquitin mediated proteolysis
